Organism: Xanthomonas cerealis pv. cerealis. Proteins placed by automatic annotation (unreviewed entries).

Sub-pathway: L-homoserine from L-aspartate
Step 1 of 3: aspartate kinase (EC 2.7.2.4); homoserine dehydrogenase (EC 1.1.1.3). Genes: thrA (E4A48_05180, A0A514EAV2)
  L-aspartate + ATP = 4-phospho-L-aspartate + ADP [RHEA:23776]
  L-homoserine + NAD(+) = L-aspartate 4-semialdehyde + NADH + H(+) [RHEA:15757]
  L-homoserine + NADP(+) = L-aspartate 4-semialdehyde + NADPH + H(+) [RHEA:15761]
Step 2 of 3: aspartate-semialdehyde dehydrogenase (EC 1.2.1.11). Genes: asd (E4A48_10520, A0A514EDI3)
  L-aspartate 4-semialdehyde + phosphate + NADP(+) = 4-phospho-L-aspartate + NADPH + H(+) [RHEA:24284]
Step 3 of 3: homoserine dehydrogenase (EC 1.1.1.3). Genes: E4A48_03095 (A0A514EIW7)
  L-homoserine + NAD(+) = L-aspartate 4-semialdehyde + NADH + H(+) [RHEA:15757]
  L-homoserine + NADP(+) = L-aspartate 4-semialdehyde + NADPH + H(+) [RHEA:15761]

Sub-pathway: L-methionine from L-homocysteine (MetE route)
Step 1 of 1: 5-methyltetrahydropteroyltriglutamate--homocysteine S-methyltransferase (EC 2.1.1.14). Genes: metE (E4A48_18100, A0A514EHP6)
  5-methyltetrahydropteroyltri-L-glutamate + L-homocysteine = tetrahydropteroyltri-L-glutamate + L-methionine [RHEA:21196]

Sub-pathway: L-methionine from L-homocysteine (MetH route)
Step 1 of 1: methionine synthase (EC 2.1.1.13). Genes: metH (E4A48_05785, A0A514EBC3)
  (6S)-5-methyl-5,6,7,8-tetrahydrofolate + L-homocysteine = (6S)-5,6,7,8-tetrahydrofolate + L-methionine [RHEA:11172]

Sub-pathway: O-acetyl-L-homoserine from L-homoserine
Step 1 of 1: homoserine O-acetyltransferase (EC 2.3.1.31). Genes: metAA (E4A48_01455, A0A514E932)
  L-homoserine + acetyl-CoA = O-acetyl-L-homoserine + CoA [RHEA:13701]

Not placed at a step:
Other members. Genes: E4A48_03600 (A0A514EA17)

Pathway: L-methionine biosynthesis via de novo pathway (amino-acid biosynthesis) in Xanthomonas cerealis pv. cerealis.
